Pathway: Butanoate metabolism - Lysinibacillus fusiformis
KEGG pathway lfu00650
Organism: Lysinibacillus fusiformis (Prokaryotes > Bacteria > Bacilli > Lysinibacillus)
Projected from a reference pathway through KEGG orthologs, so not all of it need apply to this organism.
Class: Metabolism > Carbohydrate metabolism

[Ketone body biosynthesis, acetyl-CoA => acetoacetate/3-hydroxybutyrate/acetone (module M00088, partly present)]
1. Acetyl-CoA <=> Acetoacetyl-CoA. 2 Acetyl-CoA <=> CoA + Acetoacetyl-CoA (R00238, EC 2.3.1.9). Catalysed by acetyl-CoA C-acetyltransferase: HR49_17735, HR49_21165.
2. Acetoacetyl-CoA + Acetyl-CoA => (S)-3-Hydroxy-3-methylglutaryl-CoA. Reaction R01978. No gene is listed for this step.
3. (S)-3-Hydroxy-3-methylglutaryl-CoA => Acetoacetate + Acetyl-CoA. (S)-3-Hydroxy-3-methylglutaryl-CoA <=> Acetyl-CoA + Acetoacetate (R01360, EC 4.1.3.4). Catalysed by hydroxymethylglutaryl-CoA lyase: HR49_21565, HR49_13490.
4. Acetoacetate <=> (R)-3-Hydroxybutanoate. (R)-3-Hydroxybutanoate + NAD+ <=> Acetoacetate + NADH + H+ (R01361, EC 1.1.1.30). Catalysed by 3-hydroxybutyrate dehydrogenase: HR49_19640.
5. From the product of step 3: Acetoacetate => Acetone. Reaction R01366. No gene is listed for this step.

[Further reactions]
* Acetoacetate <=> Acetoacetyl-CoA. Succinyl-CoA + Acetoacetate <=> Succinate + Acetoacetyl-CoA (R00410, EC 2.8.3.5). Catalysed by 3-oxoacid CoA-transferase subunit A: HR49_22280; 3-oxoacid CoA-transferase subunit B: HR49_22275.
* Succinate <=> Fumarate. Quinone + Succinate <=> Hydroquinone + Fumarate (R02164, EC 1.3.5.1). Catalysed by succinate dehydrogenase flavoprotein subunit: sdhA (HR49_06735); succinate dehydrogenase iron-sulfur subunit: sdhB (HR49_06740); succinate dehydrogenase cytochrome b subunit: HR49_06730.
* (R)-Malate <=> Pyruvate. (R)-Malate + NAD+ <=> Pyruvate + CO2 + NADH + H+ (R00215, EC 1.1.1.83). Catalysed by tartrate dehydrogenase/decarboxylase / D-malate dehydrogenase: HR49_15150.
* Pyruvate => (S)-2-Acetolactate. (S)-2-Acetolactate + CO2 <=> 2 Pyruvate (R00226, EC 2.2.1.6). Catalysed by acetolactate synthase I/II/III large subunit: HR49_09565, HR49_00325; acetolactate synthase I/III small subunit: HR49_09570.
* (R)-Acetoin <=> (R,R)-Butane-2,3-diol. (R,R)-Butane-2,3-diol + NAD+ <=> (R)-Acetoin + NADH + H+ (R02946, EC 1.1.1.4). Catalysed by (R,R)-butanediol dehydrogenase / meso-butanediol dehydrogenase / diacetyl reductase: HR49_14715, HR49_17280, HR49_08135.
* Diacetyl => (R)-Acetoin. (R)-Acetoin + NAD+ <=> Diacetyl + NADH + H+ (R02855, EC 1.1.1.303). Catalysed by (R,R)-butanediol dehydrogenase / meso-butanediol dehydrogenase / diacetyl reductase: HR49_14715, HR49_17280, HR49_08135.
* Pyruvate => Acetyl-CoA. 2 Reduced ferredoxin + Acetyl-CoA + CO2 + 2 H+ <=> 2 Oxidized ferredoxin + Pyruvate + CoA (R01196, EC 1.2.7.11). Catalysed by 2-oxoglutarate/2-oxoacid ferredoxin oxidoreductase subunit alpha: HR49_18030; 2-oxoglutarate/2-oxoacid ferredoxin oxidoreductase subunit beta: HR49_18025.
* Butanoyl-CoA => Crotonoyl-CoA. Butanoyl-CoA + FAD <=> FADH2 + Crotonoyl-CoA (R01175, EC 1.3.8.1). Catalysed by butyryl-CoA dehydrogenase: HR49_21150.
* Crotonoyl-CoA <=> (S)-3-Hydroxybutanoyl-CoA. (S)-3-Hydroxybutanoyl-CoA <=> Crotonoyl-CoA + H2O (R03026, EC 4.2.1.150). Catalysed by short-chain-enoyl-CoA hydratase: HR49_21510, HR49_21560.
* (S)-3-Hydroxybutanoyl-CoA <=> Acetoacetyl-CoA. (S)-3-Hydroxybutanoyl-CoA + NAD+ <=> Acetoacetyl-CoA + NADH + H+ (R01975, EC 1.1.1.35). Catalysed by 3-hydroxyacyl-CoA dehydrogenase: HR49_04950; 3-hydroxyacyl-CoA dehydrogenase: HR49_05035.
* (S)-3-Hydroxybutanoyl-CoA <=> Acetoacetyl-CoA. (S)-3-Hydroxybutanoyl-CoA + NADP+ <=> Acetoacetyl-CoA + NADPH + H+ (R01976, EC 1.1.1.157). Catalysed by 3-hydroxybutyryl-CoA dehydrogenase: HR49_21160.
* (R)-3-Hydroxybutanoyl-CoA <=> Crotonoyl-CoA. (R)-3-Hydroxybutanoyl-CoA <=> Crotonoyl-CoA + H2O (R03027, EC 4.2.1.55). Catalysed by 3-hydroxybutyryl-CoA dehydratase: HR49_06420, HR49_12285.
* Succinyl-CoA <=> Succinate. Succinyl-CoA + Acetate <=> Acetyl-CoA + Succinate (R10343, EC 2.8.3.18). Catalysed by succinyl-CoA:acetate CoA-transferase: HR49_02560, HR49_21855.
* meso-2,3-Butanediol <=> (S)-Acetoin. meso-2,3-Butanediol + NAD+ <=> (S)-Acetoin + NADH + H+ (R10504, EC 1.1.1.-). Catalysed by (R,R)-butanediol dehydrogenase / meso-butanediol dehydrogenase / diacetyl reductase: HR49_14715, HR49_17280, HR49_08135.

[Compounds on the reference map, across all species]
Pyruvate; Acetyl-CoA; L-Glutamate; 2-Oxoglutarate; Succinate; Succinyl-CoA; Fumarate; Methanol; Butanoyl-CoA; Acetoacetate; Acetone; Succinate semialdehyde; Butanoic acid; Acetoacetyl-CoA; 4-Aminobutanoate; (S)-3-Hydroxy-3-methylglutaryl-CoA; (R)-Malate; Diacetyl; (R)-Acetoin; Crotonoyl-CoA; 4-Hydroxybutanoic acid; (R)-3-Hydroxybutanoate; (S)-3-Hydroxybutanoyl-CoA; Maleic acid; Butanal; (S)-Acetoin; Propan-2-ol; Vinylacetyl-CoA; Glutaconyl-1-CoA; Butanoylphosphate; 2-Hydroxyglutarate; (R,R)-Butane-2,3-diol; (S,S)-Butane-2,3-diol; 2-Hydroxyglutaryl-CoA; (R)-3-Hydroxybutanoyl-CoA; (R)-3-((R)-3-Hydroxybutanoyloxy)butanoate; (S)-2-Acetolactate; 1-Butanol; Poly-beta-hydroxybutyrate; 3-Butynoate; 3-Butyn-1-al; 3-Butyn-1-ol; 4-Hydroxybutyryl-CoA; Methyl acetate; meso-2,3-Butanediol; Propane; Butane

[Related pathways]
* Glycolysis / Gluconeogenesis; Citrate cycle (TCA cycle); Alanine, aspartate and glutamate metabolism; Arginine and proline metabolism; Pyruvate metabolism; Vitamin B6 metabolism
